Inorganic Ion Transport and Metabolism in Leisingera methylohalidivorans DSM 14336 DSM 14336 MB2
Subsystem of EMBL GEMs Leisingera methylohalidivorans DSM 14336 DSM 14336 MB2, a genome-scale metabolic model of Leisingera methylohalidivorans DSM 14336 DSM 14336 MB2. It holds 26 reactions and 28 genes.
The model file names no subsystems; reactions are grouped by the subsystem or pathway that their identifiers have in BiGG, VMH, KEGG or MetaCyc, so a group may be only a fragment of its pathway.

- Calcium [cytosol] + Sodium [periplasm] ⇌ Sodium [cytosol] + Calcium [periplasm]. Calcium / sodium antiporter (1:1), encoded by WP_024088884.1.
- H+ [cytosol] + 2 Chloride [periplasm] → 2 Chloride [cytosol] + H+ [periplasm]. Chloride transport out via proton antiport (2:1) (periplasm), encoded by WP_024090726.1.
- Co2+ [cytosol] + H+ [periplasm] → H+ [cytosol] + Co2+ [periplasm]. Cobalt (Co+2) transport out via proton antiport (periplasm), encoded by WP_024088493.1 or WP_024092228.1.
- ATP [cytosol] + Cu2+ [cytosol] + H2O [cytosol] → ADP [cytosol] + H+ [cytosol] + Phosphate [cytosol] + Cu2+ [periplasm]. Copper (Cu+2) ABC transporter (periplasm) (EC 3.6.3.4), encoded by WP_024091103.1.
- Butanesulfonate + Reduced FMN + O2 → Butanal + FMN + H+ + H2O + Sulfite in the cytosol. FMNH2-dependent monooxygenase (butanesulfonate) (EC 1.14.14.5), no gene assigned.
- ATP [cytosol] + H2O [cytosol] + Fe3+ [periplasm] → ADP [cytosol] + Fe3+ [cytosol] + H+ [cytosol] + Phosphate [cytosol]. Iron (III) transport via ABC system (periplasm to cytoplasm) (EC 3.6.3.30), encoded by WP_024088398.1 and WP_024088400.1 and WP_024091651.1.
- ATP [cytosol] + H2O [cytosol] + Fe-enterobactin [periplasm] → ADP [cytosol] + Fe-enterobactin [cytosol] + H+ [cytosol] + Phosphate [cytosol]. Fe-enterobactin transport via ABC system (periplasm) (EC 3.6.3.34), no gene assigned.
- 2 Fe-enterobactin + Reduced FMN → 2 Enterochelin + 2 Fe2+ + FMN + 2 H+ in the cytosol. Fe-enterobactin reduction (Fe(III)-unloading), no gene assigned.
- Fe2+ [cytosol] + H+ [periplasm] → H+ [cytosol] + Fe2+ [periplasm]. Iron (Fe+2) transport out via proton antiport (periplasm), encoded by WP_024088493.1.
- ATP [cytosol] + H2O [cytosol] + Fe2+ [periplasm] → ADP [cytosol] + Fe2+ [cytosol] + H+ [cytosol] + Phosphate [cytosol]. Iron (II) transport via ABC system (periplasm), encoded by WP_024090015.1 or WP_024091948.1.
- Enterochelin [periplasm] + H+ [periplasm] → H+ [cytosol] + Enterochelin [extracellular space]. Enterochelin transport (secretion periplasm), encoded by WP_024089366.1.
- ATP [cytosol] + H2O [cytosol] + Magnesium [periplasm] → ADP [cytosol] + H+ [cytosol] + Magnesium [cytosol] + Phosphate [cytosol]. Magnesium (Mg+2) ABC transporter (ubtake, periplasm) (EC 3.6.3.2), encoded by WP_024089418.1.
- ATP [cytosol] + H2O [cytosol] + Molybdate [periplasm] → ADP [cytosol] + H+ [cytosol] + Molybdate [cytosol] + Phosphate [cytosol]. Molybdate transport via ABC system (periplasm) (EC 3.6.3.29), encoded by WP_024092556.1 and WP_024092557.1 and WP_024092558.1.
- Sodium [cytosol] + H+ [periplasm] → H+ [cytosol] + Sodium [periplasm]. Sodium transport out via proton antiport (cytoplasm to periplasm), encoded by WP_024088620.1 or WP_024089500.1.
- Ammonium [periplasm] ⇌ Ammonium [cytosol]. Ammonia reversible transport (periplasm), encoded by WP_024090237.1 (can also be spontaneous).
- Nickel [cytosol] + H+ [periplasm] → H+ [cytosol] + Nickel [periplasm]. Nickle (Ni+2) transport out via proton antiport (periplasm), encoded by WP_024088493.1 or WP_024092228.1.
- ATP [cytosol] + H2O [cytosol] + Salmochelin-S4-Fe-III [periplasm] → ADP [cytosol] + H+ [cytosol] + Phosphate [cytosol] + Salmochelin-S4-Fe-III [cytosol]. Salmochelin S4 Fe III transport via ABC system periplasm, no gene assigned.
- Reduced FMN + 2 Salmochelin-S4-Fe-III → 2 Fe2+ + FMN + 2 H+ + 2 Salmochelin-S4 in the cytosol. Salmochelin S4 Fe III reduction Fe III unloading, no gene assigned.
- H+ [periplasm] + Salmochelin-S4 [periplasm] → H+ [cytosol] + Salmochelin-S4 [extracellular space]. Salmochelin S4 transport secretion periplasm, no gene assigned.
- ATP [cytosol] + H2O [cytosol] + Sulfate [periplasm] → ADP [cytosol] + H+ [cytosol] + Phosphate [cytosol] + Sulfate [cytosol]. Sulfate transport via ABC system (periplasm) (EC 3.6.3.25), encoded by WP_024092556.1 and WP_024092557.1 and WP_024092558.1.
- H+ [periplasm] + Potassium [periplasm] → H+ [cytosol] + Potassium [cytosol]. Potassium transport in via proton symport (periplasm), encoded by WP_024090225.1 or (WP_024089430.1 and WP_024090225.1).
- Potassium [cytosol] + H+ [periplasm] → H+ [cytosol] + Potassium [periplasm]. Potassium transport out via proton antiport (periplasm), encoded by WP_024089500.1 or WP_024090804.1.
- Mn2+ [cytosol] + H+ [periplasm] → H+ [cytosol] + Mn2+ [periplasm]. Manganese (Mn+2) transport out via proton antiport (periplasm), encoded by WP_024088493.1 or WP_024092228.1.
- ATP [cytosol] + H2O [cytosol] + Mn2+ [periplasm] → ADP [cytosol] + H+ [cytosol] + Mn2+ [cytosol] + Phosphate [cytosol]. Manganese Mn2 transport via ABC system periplasm (EC 3.6.3.35), encoded by WP_024091291.1 and WP_024091293.1 and WP_024091294.1 and WP_044008686.1.
- Zinc [cytosol] + H+ [periplasm] → H+ [cytosol] + Zinc [periplasm]. Zinc (Zn+2) transport out via proton antiport (periplasm), encoded by WP_024088493.1 or WP_024092228.1.
- ATP [cytosol] + H2O [cytosol] + Zinc [periplasm] → ADP [cytosol] + H+ [cytosol] + Phosphate [cytosol] + Zinc [cytosol]. Zinc (Zn+2) transport via ABC system (periplasm) (EC 3.6.3.5), encoded by WP_024092397.1 and WP_024092398.1 and WP_024092400.1.